Organism: Scophthalmus maximus. Proteins placed by automatic annotation (unreviewed entries).

Member: very-long-chain 3-oxoacyl-CoA synthase (EC 2.3.1.199). Genes: ELO (Q8UVB9)
  a very-long-chain acyl-CoA + malonyl-CoA + H(+) = a very-long-chain 3-oxoacyl-CoA + CO2 + CoA [RHEA:32727]
  (5Z,8Z,11Z,14Z)-eicosatetraenoyl-CoA + malonyl-CoA + H(+) = (7Z,10Z,13Z,16Z)-3-oxodocosatetraenoyl-CoA + CO2 + CoA [RHEA:36475]
  (9Z)-octadecenoyl-CoA + malonyl-CoA + H(+) = 3-oxo-(11Z)-eicosenoyl-CoA + CO2 + CoA [RHEA:36511]
  (9Z,12Z)-octadecadienoyl-CoA + malonyl-CoA + H(+) = (11Z,14Z)-3-oxoicosa-11,14-dienoyl-CoA + CO2 + CoA [RHEA:36503]
  (9Z,12Z,15Z)-octadecatrienoyl-CoA + malonyl-CoA + H(+) = (11Z,14Z,17Z)-3-oxoeicosatrienoyl-CoA + CO2 + CoA [RHEA:36523]
  (11Z)-octadecenoyl-CoA + malonyl-CoA + H(+) = 3-oxo-(13Z)-eicosenoyl-CoA + CO2 + CoA [RHEA:39679]
  (6Z,9Z,12Z)-octadecatrienoyl-CoA + malonyl-CoA + H(+) = 3-oxo-(8Z,11Z,14Z)-eicosatrienoyl-CoA + CO2 + CoA [RHEA:35379]
  (6Z,9Z,12Z,15Z)-octadecatetraenoyl-CoA + malonyl-CoA + H(+) = 3-oxo-(8Z,11Z,14Z,17Z)-eicosatetraenoyl-CoA + CO2 + CoA [RHEA:35391]
  (9Z)-hexadecenoyl-CoA + malonyl-CoA + H(+) = 3-oxo-(11Z)-octadecenoyl-CoA + CO2 + CoA [RHEA:39675]
Member: acyl-CoA (8-3)-desaturase (EC 1.14.19.44). Genes: Fadsd6 (Q6QDP0), SMAX5B_010012 (A0A2U9BXC1)
  (8Z,11Z,14Z,17Z)-eicosatetraenoyl-CoA + 2 Fe(II)-[cytochrome b5] + O2 + 2 H(+) = (5Z,8Z,11Z,14Z,17Z)-eicosapentaenoyl-CoA + 2 Fe(III)-[cytochrome b5] + 2 H2O [RHEA:46420]
Other members. Genes: ELOVL5 (SMAX5B_018040, A0A2U9CD26)

Pathway: polyunsaturated fatty acid biosynthesis (lipid metabolism) in Scophthalmus maximus.
